L-arginine biosynthesis in Zavarzinia compransoris

Class: Amino-acid biosynthesis. Proteins placed by automatic annotation (unreviewed entries).

Sub-pathway: N(2)-acetyl-L-ornithine from L-glutamate
Step 1 of 4: amino-acid N-acetyltransferase (EC 2.3.1.1); glutamate N-acetyltransferase (EC 2.3.1.35). Genes: argJ (DKG75_10535, A0A317E7Z6)
  L-glutamate + acetyl-CoA = N-acetyl-L-glutamate + CoA + H(+) [RHEA:24292]
  N(2)-acetyl-L-ornithine + L-glutamate = N-acetyl-L-glutamate + L-ornithine [RHEA:15349]
Step 2 of 4: acetylglutamate kinase (EC 2.7.2.8). Genes: argB (DKG75_17170, A0A317DW12)
  N-acetyl-L-glutamate + ATP = N-acetyl-L-glutamyl 5-phosphate + ADP [RHEA:14629]
Step 3 of 4: N-acetyl-gamma-glutamyl-phosphate reductase (EC 1.2.1.38). Genes: argC (DKG75_02875, A0A317EDV5)
  N-acetyl-L-glutamate 5-semialdehyde + phosphate + NADP(+) = N-acetyl-L-glutamyl 5-phosphate + NADPH + H(+) [RHEA:21588]
Step 4 of 4: acetylornithine transaminase (EC 2.6.1.11). Genes: argD (DKG75_18190, A0A317E0L3)
  N(2)-acetyl-L-ornithine + 2-oxoglutarate = N-acetyl-L-glutamate 5-semialdehyde + L-glutamate [RHEA:18049]

Sub-pathway: carbamoyl phosphate from bicarbonate
Step 1 of 1: carbamoyl-phosphate synthase (glutamine-hydrolyzing) (EC 6.3.5.5). Genes: carA (DKG75_16445, A0A317DZ17)
  hydrogencarbonate + L-glutamine + 2 ATP + H2O = carbamoyl phosphate + L-glutamate + 2 ADP + phosphate + 2 H(+) [RHEA:18633]
  L-glutamine + H2O = L-glutamate + NH4(+) [RHEA:15889]
Step 1 of 1: carbamoyl-phosphate synthase (glutamine-hydrolyzing) (EC 6.3.5.5); carbamoyl-phosphate synthase (ammonia) (EC 6.3.4.16). Genes: carB (DKG75_16440, A0A317E1M0)
  hydrogencarbonate + L-glutamine + 2 ATP + H2O = carbamoyl phosphate + L-glutamate + 2 ADP + phosphate + 2 H(+) [RHEA:18633]
  hydrogencarbonate + NH4(+) + 2 ATP = carbamoyl phosphate + 2 ADP + phosphate + 2 H(+) [RHEA:18029]

Sub-pathway: L-arginine from L-ornithine and carbamoyl phosphate
Step 2 of 3: argininosuccinate synthase (EC 6.3.4.5). Genes: argG (DKG75_08100, A0A317E7E3)
  L-citrulline + L-aspartate + ATP = 2-(N(omega)-L-arginino)succinate + AMP + diphosphate + H(+) [RHEA:10932]
Step 3 of 3: argininosuccinate lyase (EC 4.3.2.1). Genes: argH (DKG75_07115, A0A317E5X2)
  2-(N(omega)-L-arginino)succinate = fumarate + L-arginine [RHEA:24020]
